Mureine biosynthesis in Ruficoccus ZRK36

Genome GCF_019603315.1 (Verrucomicrobiota); 10 of 11 orthologous groups present.

- MurA, UDP-N-acetylglucosamine enolpyruvyl transferase (COG0766; EC 2.5.1.7): K0V07_RS00395 (WP_220622556.1, 433 aa)
- MurB, UDP-N-acetylmuramate dehydrogenase (COG0812; 1.3.1.98): K0V07_RS15930 (WP_220622383.1, 726 aa)
- MurC, UDP-N-acetylmuramate-alanine ligase (COG0773; EC 6.3.2.8): K0V07_RS09615 (WP_220621171.1, 471 aa), K0V07_RS15930 (WP_220622383.1, 726 aa)
- MurD, UDP-N-acetylmuramoylalanine-D-glutamate ligase (COG0771; EC 6.3.2.9): K0V07_RS15950 (WP_220622386.1, 441 aa)
- MurE, UDP-N-acetylmuramyl tripeptide synthase (COG0769; EC 6.3.2.13): K0V07_RS15965 (WP_220622389.1, 531 aa)
- MurF, UDP-N-acetylmuramyl pentapeptide synthase (COG0770; EC 6.3.2.10): K0V07_RS15960 (WP_220622388.1, 458 aa)
- Rfe, UDP-N-acetylmuramyl pentapeptide phosphotransferase/UDP-N-acetylglucosamine-1-phosphate transferase (COG0472; EC 2.7.8.13): K0V07_RS03555 (WP_220623161.1, 378 aa), K0V07_RS15955 (WP_220622387.1, 366 aa)
- MurG, UDP-N-acetylglucosamine:LPS N-acetylglucosamine transferase (COG0707; EC 2.4.1.227): K0V07_RS15935 (WP_220622384.1, 366 aa)
- DdlA, D-alanine-D-alanine ligase (COG1181; EC 6.3.2.4): K0V07_RS11060 (WP_220621450.1, 557 aa), K0V07_RS15925 (WP_220622382.1, 309 aa)
- Alr, Alanine racemase (COG0787; EC 5.1.1.1): K0V07_RS09060 (WP_220621069.1, 377 aa)
Not found in this genome: MurI (COG0796)
